Organism: Erysiphe necator. Proteins placed by automatic annotation (unreviewed entries).

Sub-pathway: CTP from UDP
Step 2 of 2: CTP synthase (glutamine hydrolyzing) (EC 6.3.4.2). Genes: EV44_g0740 (A0A0B1NX86)
  UTP + L-glutamine + ATP + H2O = CTP + L-glutamate + ADP + phosphate + 2 H(+) [RHEA:26426]

Pathway: CTP biosynthesis via de novo pathway (pyrimidine metabolism) in Erysiphe necator.
